Glutathione metabolism in Mesorhizobium kowhaii

Class: Sulfur metabolism. Proteins placed by automatic annotation (unreviewed entries).

Member: glutathione gamma-glutamate hydrolase (EC 3.4.19.13); gamma-glutamyltransferase (EC 2.3.2.2). Genes: B5V02_12875 (A0A2W7C2R3), B5V02_16935 (A0A2W7CVT8)
  glutathione + H2O = L-cysteinylglycine + L-glutamate [RHEA:28807]
  an N-terminal (5-L-glutamyl)-[peptide] + an alpha-amino acid = 5-L-glutamyl amino acid + an N-terminal L-alpha-aminoacyl-[peptide] [RHEA:23904]
  an S-substituted glutathione + H2O = an S-substituted L-cysteinylglycine + L-glutamate [RHEA:59468]
